A KEGG organism pathway
Organism: Talpa occidentalis (Iberian mole) (Eukaryotes > Animals > Mammals > Eulipotyphla)
Derived from the reference map by orthology, which does not show that the pathway is active here.

[Interactions and regulation (reference wiring, genes placed by orthology)]
  3',5'-Cyclic AMP activates RAPGEF2 and PRKACB/PRKACA.
  RAPGEF2 activates HRAS group (HRAS, KRAS, NRAS, RRAS, RRAS2, MRAS).
  HRAS group activates BRAF, RAF1 and ARAF.
  HRAS group is linked to MAP3K1 (relation type not given).
  ARAF activates MAP2K1 and MAP2K2 by phosphorylation.
  MAP2K2 phosphorylates MAPK1/MAPK3.
  MAPK1/MAPK3 binds LAMTOR3.
  MAPK1/MAPK3 phosphorylates MAPT, STMN1, PLA2G4D group (PLA2G4D, PLA2G4F, PLA2G4B, PLA2G4E, PLA2G4A), MKNK1/MKNK2, RPS6KA1 group (RPS6KA1, RPS6KA6, RPS6KA3, RPS6KA2), ELK1, ELK4 and the complex of MYC + MAX.
  LAMTOR3 binds MAP2K1 and MAP2K2.
  MAP2K1 phosphorylates MAPK1/MAPK3.
  RPS6KA1 group phosphorylates ATF4.
  MKNK1/MKNK2 phosphorylates ATF4.
  RAF1 phosphorylates MAP2K1 and MAP2K2.
  BRAF phosphorylates MAP2K1 and MAP2K2.
  MAP3K1 phosphorylates CHUK/IKBKB/IKBKG, MAP2K4, MAP2K1 and MAP2K2.
  CHUK/IKBKB/IKBKG acts indirectly on NFKB1 group (NFKB1, NFKB2, RELA, RELB).
  MAP2K4 binds MAPK8IP3, CRK/CRKL, FLNA and ARRB2/ARRB1.
  MAP2K4 phosphorylates MAPK8 group (MAPK8, MAPK9, MAPK10, 119256545 [JNK]).
  MAPK8IP3 binds MAP3K1.
  MAPK8 group binds MAPK8IP3 and CRK/CRKL.
  MAPK8 group phosphorylates JUN/FOS, JUND, ELK1 and TP53.
  MAPK8 group inhibits NFATC1 and NFATC3 by phosphorylation.
  PRKACB/PRKACA phosphorylates RAP1A/RAP1B.
  RAP1A/RAP1B activates BRAF.
  Diacylglycerol activates PRKCA/PRKCB/PRKCG and PRKACB/PRKACA.
  PRKCA/PRKCB/PRKCG phosphorylates HRAS group and RAF1.
  CACNA1A group (CACNA1A, CACNA1B, CACNA1C, CACNA1D, CACNA1E, CACNA1F, CACNA1G, CACNA1H, CACNA1I, CACNA1S, CACNA2D1, CACNA2D2, CACNA2D3, CACNA2D4, CACNB1, CACNB2, CACNB3, CACNB4, CACNG1, CACNG2, CACNG3, CACNG4, CACNG5, CACNG6, CACNG7, CACNG8) is linked to RASGRF1/RASGRF2 and RASGRP1 group (RASGRP1, RASGRP2, RASGRP3, RASGRP4) via Calcium cation.
  RASGRP1 group activates HRAS group.
  RASGRF1/RASGRF2 activates HRAS group.
  EGF group (EGF, TGFA, EREG, AREG, FGF1, FGF8, FGF17, FGF18, FGF7, FGF22, FGF16, FGF6, FGF3, FGF4, FGF20, FGF9, FGF5, FGF10, FGF19, FGF21, FGF23, NGF, BDNF, NTF3, NTF4, INS, IGF1, IGF2, PDGFA, PDGFB, PDGFC, PDGFD, CSF1, KITLG, FLT3LG, VEGFA, VEGFB, PGF, VEGFD, VEGFC, HGF, ANGPT1, ANGPT2, ANGPT4, EFNA4, EFNA1, EFNA3, EFNA2, EFNA5, GDNF, NRTN, ARTN, PSPN) activates EGFR group (EGFR, ERBB2, ERBB3, FGFR1, FGFR2, FGFR3, FGFR4, NGFR, NTRK1, NTRK2, INSR, IGF1R, PDGFRA, PDGFRB, CSF1R, KIT, FLT3, FLT1, FLT4, KDR, MET, TEK, EPHA2, RET, 119255187 [ERBB4]).
  GNA12/GNG12/GNG14 activates RASA2.
  RASA2 inhibits HRAS group.
  SOS2/SOS1 binds GRB2.
  SOS2/SOS1 activates HRAS group.
  GRB2 binds EGFR group.
  NF1 inhibits HRAS group.
  RASA1 inhibits HRAS group.
  PTPRR group (PTPRR, PTPN5, PTPN7, DUSP3) inhibits MAPK1/MAPK3 by dephosphorylation.
  DUSP1 group (DUSP1, DUSP5, DUSP16, DUSP8, DUSP4, DUSP2, DUSP7, DUSP6, DUSP9, DUSP10) inhibits MAPK1/MAPK3 by dephosphorylation.
  HSPA8 group (HSPA8, HSPA1L, HSPA1B, 119252223 [HSPA1_6_8]) inhibits MAPK8 group.
  PPP3CC group (PPP3CC, PPP3CB, PPP3CA, PPP3R2, PPP3R1) dephosphorylates NFATC1 and NFATC3.
  The complex of SRF + ELK4 + ELK1 induces expression of FOS.
  SRF binds ELK1 and ELK4.
  RAC1 group (RAC1, CDC42, RAC2, RAC3) activates MAP3K1 and PAK1/PAK2.
  PAK1/PAK2 phosphorylates MAP3K2/MAP3K3.
  MAP4K4 phosphorylates MAP3K1.
  MAP4K3 phosphorylates MAP3K1.
  MAP3K9/MAP3K10/MAP3K21 phosphorylates MAP2K7.
  MAP2K7 binds MAPK8IP3.
  MAP2K7 phosphorylates MAPK8 group.
  MAP3K8 phosphorylates MAP3K14, CHUK/IKBKB/IKBKG, MAP2K1 and MAP2K2.
  MAP3K14 acts indirectly on NFKB1 group.
  MAP3K14 phosphorylates CHUK/IKBKB/IKBKG.
  PPM1A inhibits MAP2K3, MAP2K6, MAP2K7 and MAP2K4 by dephosphorylation.
  MAP2K6 phosphorylates MAPK12 group (MAPK12, MAPK11, MAPK14, MAPK13).
  MAPK12 group phosphorylates ATF2, ELK1, TP53, ELK4, DDIT3, MAX, MEF2C, MAPKAPK5, MAPKAPK2/MAPKAPK3, RPS6KA5/RPS6KA4 and CDC25B.
  RPS6KA5/RPS6KA4 phosphorylates ATF4.
  MAPKAPK2/MAPKAPK3 phosphorylates HSPB1 and ATF4.
  MAPKAPK5 phosphorylates HSPB1.
  MAP2K3 phosphorylates MAPK12 group.
  MAPK8IP1 binds MAPK8 group, MAP2K7, MAP3K11 and MAP4K1.
  MAP4K1 phosphorylates MAP3K11.
  MAP3K11 binds MAPK8IP3.
  MAP3K11 phosphorylates MAP2K7.
  DUSP5 group (DUSP5, DUSP16, DUSP8, DUSP4, DUSP2, DUSP7, DUSP9, DUSP10) inhibits MAPK8 group and MAPK12 group by dephosphorylation.
  MECOM inhibits MAPK8 group.
  TNF activates TNFRSF1A.
  TNFRSF1A is linked to TRADD (relation type not given).
  TRADD activates TRAF2.
  TRADD indirectly activates CASP3.
  CASP3 activates STK4/STK3, PAK1/PAK2 and MAP3K1.
  TRAF2 activates MAP4K2, MAP3K5, MAP3K1 and 119247246 [MAP3K7IP1].
  119247246 [MAP3K7IP1] activates MAP3K7.
  MAP3K7 phosphorylates MAP3K14, CHUK/IKBKB/IKBKG, MAP2K3, MAP2K6 and NLK.
  MAP3K5 phosphorylates MAP2K3 and MAP2K6.
  IL1B/119259186 [IL1A]/119259187 [IL1A] activates IL1R1/IL1RAP.
  IL1R1/IL1RAP activates MYD88.
  MYD88 activates IRAK1/IRAK4.
  IRAK1/IRAK4 indirectly activates TRAF6.
  TRAF6 binds 119247246 [MAP3K7IP1].
  FASLG activates FAS.
  FAS activates DAXX.
  DAXX activates MAP3K5.
  TGFB1 group (TGFB1, TGFB2, TGFB3, 119248636 [TGFB1]) activates TGFBR2/TGFBR1.
  TGFBR2/TGFBR1 activates DAXX.
  Lipopolysaccharide activates CD14.
  CD14 acts indirectly on 119247246 [MAP3K7IP1].
  MAP3K12/MAP3K13 phosphorylates MAP2K7.
  MAP3K20 phosphorylates MAP2K7.
  MAP3K6 phosphorylates MAP2K3 and MAP2K6.
  AKT1/AKT3/AKT2 inhibits MAP3K5 and MAP2K4 by phosphorylation.
  PTPRR group inhibits MAPK8 group and MAPK12 group by dephosphorylation.
  GADD45G/GADD45A/GADD45B activates MAP3K4.
  MAP3K4 activates MAP2K3 and MAP2K6 by phosphorylation.
  TAB2 binds TRAF6.
  TAB2 activates MAP3K7.
  ECSIT binds TRAF6.
  TAOK1/TAOK2/TAOK3 activates MAP2K3 and MAP2K6 by phosphorylation.
  PPM1B inhibits MAP3K7 by dephosphorylation.
  PPP5C inhibits MAP3K5 by dephosphorylation.
  MAP2K5 phosphorylates MAPK7.
  MAPK7 phosphorylates NR4A1.

[Genes]
  CASP3 (119257947): caspase-3 [K02187; EC 3.4.22.56]
  DAXX (119252342): death-associated protein 6 [K02308]
  NFKB1 (119243680): nuclear factor NF-kappa-B p105 subunit isoform X1 [K02580]
  NGF (119236301): beta-nerve growth factor isoform X1 [K02582]
  NGFR (119230893): tumor necrosis factor receptor superfamily member 16 [K02583]
  PRKCA (119231758): protein kinase C alpha type [K02677; EC 2.7.11.13]
  HRAS (119249824): GTPase HRas isoform X1 [K02833]
  SOS2 (119239071): son of sevenless homolog 2 [K03099]
  SOS1 (119259378): son of sevenless homolog 1 isoform X1 [K03099]
  TNF (119253235): tumor necrosis factor isoform X1 [K03156]
  TNFRSF1A (119247799): tumor necrosis factor receptor superfamily member 1A [K03158]
  TRADD (119248933): tumor necrosis factor receptor type 1-associated DEATH domain protein isoform X1 [K03171]
  TRAF2 (119230651): TNF receptor-associated factor 2 [K03173; EC 2.3.2.27]
  TRAF6 (119255354): TNF receptor-associated factor 6 [K03175; EC 2.3.2.27]
  NTRK1 (119236305): high affinity nerve growth factor receptor isoform X1 [K03176; EC 2.7.10.1]
  HSPA8 (119240781): heat shock cognate 71 kDa protein [K03283]
  HSPA1L (119252222): heat shock 70 kDa protein 1-like [K03283]
  119252223: heat shock 70 kDa protein 1-like [K03283]
  HSPA1B (119252224): heat shock 70 kDa protein 1B [K03283]
  CACNA1A (119241018): voltage-dependent P/Q-type calcium channel subunit alpha-1A isoform X2 [K04344]
  PRKACB (119236720): cAMP-dependent protein kinase catalytic subunit beta isoform X2 [K04345; EC 2.7.11.11]
  PRKACA (119241031): cAMP-dependent protein kinase catalytic subunit alpha isoform X1 [K04345; EC 2.7.11.11]
  GNA12 (119241629): guanine nucleotide-binding protein subunit alpha-12 [K04346]
  GNG12 (119236596): guanine nucleotide-binding protein G(I)/G(S)/G(O) subunit gamma-12 [K04347]
  GNG14 (119240995): putative guanine nucleotide-binding protein G(I)/G(S)/G(O) subunit gamma-14 [K04347]
  PPP3CC (119234581): serine/threonine-protein phosphatase 2B catalytic subunit gamma isoform isoform X1 [K04348; EC 3.1.3.16]
  PPP3CB (119234881): serine/threonine-protein phosphatase 2B catalytic subunit beta isoform isoform X1 [K04348; EC 3.1.3.16]
  PPP3CA (119243687): protein phosphatase 3 catalytic subunit alpha [K04348; EC 3.1.3.16]
  RASGRF1 (119245130): Ras-specific guanine nucleotide-releasing factor 1 [K04349]
  RASGRP1 (119238466): RAS guanyl-releasing protein 1 isoform X2 [K04350]
  RASA1 (119260518): Ras GTPase-activating protein 1 [K04352]
  RAP1A (119235568): Ras-related protein Rap-1A [K04353]
  BDNF (119255407): brain-derived neurotrophic factor isoform X1 [K04355]
  NTF3 (119247804): neurotrophin-3 [K04356]
  EGF (119243624): pro-epidermal growth factor isoform X1 [K04357]
  FGF8 (119233727): fibroblast growth factor 8 [K04358]
  FGF17 (119233989): fibroblast growth factor 17 isoform X2 [K04358]
  FGF18 (119236494): fibroblast growth factor 18 [K04358]
  FGF7 (119238608): fibroblast growth factor 7 [K04358]
  FGF22 (119239834): fibroblast growth factor 22 [K04358]
  FGF16 (119246660): fibroblast growth factor 16 [K04358]
  FGF6 (119248385): fibroblast growth factor 6 [K04358]
  FGF3 (119248799): fibroblast growth factor 3 [K04358]
  FGF4 (119250505): fibroblast growth factor 4 [K04358]
  FGF20 (119256992): fibroblast growth factor 20 [K04358]
  FGF9 (119258917): fibroblast growth factor 9 [K04358]
  FGF5 (119260547): fibroblast growth factor 5 isoform X1 [K04358]
  FGF10 (119260669): fibroblast growth factor 10 [K04358]
  PDGFA (119241452): platelet-derived growth factor subunit A isoform X1 [K04359]
  NTRK2 (119232387): BDNF/NT-3 growth factors receptor isoform X1 [K04360; EC 2.7.10.1]
  EGFR (119231744): epidermal growth factor receptor isoform X1 [K04361; EC 2.7.10.1]
  FGFR1 (119257820): fibroblast growth factor receptor 1 isoform X4 [K04362; EC 2.7.10.1]
  PDGFRA (119261223): platelet-derived growth factor receptor alpha [K04363; EC 2.7.10.1]
  GRB2 (119232938): growth factor receptor-bound protein 2 [K04364]
  BRAF (119247810): serine/threonine-protein kinase B-raf isoform X1 [K04365; EC 2.7.11.1]
  RAF1 (119255730): RAF proto-oncogene serine/threonine-protein kinase isoform X1 [K04366; EC 2.7.11.1]
  MAP2K1 (119238768): dual specificity mitogen-activated protein kinase kinase 1 isoform X1 [K04368; EC 2.7.12.2]
  MAP2K2 (119240577): dual specificity mitogen-activated protein kinase kinase 2 [K04369; EC 2.7.12.2]
  LAMTOR3 (119243690): ragulator complex protein LAMTOR3 [K04370]
  MAPK1 (119234388): mitogen-activated protein kinase 1 [K04371; EC 2.7.11.24]
  MAPK3 (119241775): LOW QUALITY PROTEIN: mitogen-activated protein kinase 3 [K04371; EC 2.7.11.24]
  MKNK1 (119235280): MAP kinase-interacting serine/threonine-protein kinase 1 isoform X1 [K04372; EC 2.7.11.1]
  MKNK2 (119240526): MAP kinase-interacting serine/threonine-protein kinase 2 isoform X1 [K04372; EC 2.7.11.1]
  RPS6KA1 (119235585): ribosomal protein S6 kinase alpha-1 isoform X1 [K04373; EC 2.7.11.1]
  RPS6KA6 (119246048): ribosomal protein S6 kinase alpha-6 isoform X1 [K04373; EC 2.7.11.1]
  RPS6KA3 (119246285): ribosomal protein S6 kinase alpha-3 isoform X1 [K04373; EC 2.7.11.1]
  RPS6KA2 (119253043): ribosomal protein S6 kinase alpha-2 isoform X2 [K04373; EC 2.7.11.1]
  ATF4 (119247241): cyclic AMP-dependent transcription factor ATF-4 [K04374]
  ELK1 (119246188): ETS domain-containing protein Elk-1 [K04375]
  ELK4 (119234922): ETS domain-containing protein Elk-4 [K04376]
  MYC (119238040): LOW QUALITY PROTEIN: myc proto-oncogene protein [K04377]
  SRF (119252487): serum response factor [K04378]
  FOS (119238328): protein c-Fos [K04379]
  MAPT (119232082): microtubule-associated protein tau isoform X1 [K04380]
  STMN1 (119235746): stathmin [K04381]
  119259186: interleukin 1 alpha [K04383]
  119259187: interleukin 1 alpha [K04383]
  IL1R1 (119259279): interleukin 1 receptor type I [K04386]
  TGFBR2 (119257560): TGF-beta receptor type-2 [K04388; EC 2.7.11.30]
  FASLG (119240071): tumor necrosis factor ligand superfamily member 6 [K04389]
  FAS (119233895): tumor necrosis factor receptor superfamily member 6 isoform X1 [K04390]
  CD14 (119242904): monocyte differentiation antigen CD14 [K04391]
  RAC1 (119241672): ras-related C3 botulinum toxin substrate 1 [K04392]
  CDC42 (119237218): cell division control protein 42 homolog isoform X1 [K04393]
  GADD45G (119230627): growth arrest and DNA damage-inducible protein GADD45 gamma [K04402]
  GADD45A (119235315): growth arrest and DNA damage-inducible protein GADD45 alpha [K04402]
  GADD45B (119240543): growth arrest and DNA damage-inducible protein GADD45 beta [K04402]
  119247246: TGF-beta-activated kinase 1 and MAP3K7-binding protein 1 isoform X2 [K04403]
  TAB2 (119252963): TGF-beta-activated kinase 1 and MAP3K7-binding protein 2 [K04404]
  ECSIT (119240981): evolutionarily conserved signaling intermediate in Toll pathway [K04405]
  MAP4K3 (119259375): mitogen-activated protein kinase kinase kinase kinase 3 isoform X1 [K04406; EC 2.7.11.1]
  MAP4K4 (119259274): mitogen-activated protein kinase kinase kinase kinase 4 isoform X4 [K04407; EC 2.7.11.1]
  MAP4K1 (119250257): LOW QUALITY PROTEIN: mitogen-activated protein kinase kinase kinase kinase 1 [K04408; EC 2.7.11.1]
  PAK1 (119255656): serine/threonine-protein kinase PAK 1 [K04409; EC 2.7.11.1]
  PAK2 (119257420): serine/threonine-protein kinase PAK 2 [K04410; EC 2.7.11.1]
  STK4 (119235779): serine/threonine kinase 4 [K04411]
  STK3 (119239178): serine/threonine kinase 3 [K04412]
  MAP4K2 (119250010): mitogen-activated protein kinase kinase kinase kinase 2 [K04414; EC 2.7.11.1]
  MAP3K8 (119244638): mitogen-activated protein kinase kinase kinase 8 isoform X1 [K04415; EC 2.7.11.25]
  MAP3K1 (119261148): mitogen-activated protein kinase kinase kinase 1 isoform X1 [K04416; EC 2.7.11.25]
  MAP3K9 (119239245): LOW QUALITY PROTEIN: mitogen-activated protein kinase kinase kinase 9 [K04417; EC 2.7.11.25]
  MAP3K10 (119249319): mitogen-activated protein kinase kinase kinase 10 [K04418; EC 2.7.11.25]
  MAP3K11 (119249975): mitogen-activated protein kinase kinase kinase 11 [K04419; EC 2.7.11.25]
  MAP3K2 (119255707): mitogen-activated protein kinase kinase kinase 2 [K04420; EC 2.7.11.25]
  MAP3K3 (119232633): mitogen-activated protein kinase kinase kinase 3 isoform X5 [K04421; EC 2.7.11.25]
  MAP3K13 (119257361): mitogen-activated protein kinase kinase kinase 13 [K04422; EC 2.7.11.25]
  MAP3K12 (119247991): mitogen-activated protein kinase kinase kinase 12 isoform X1 [K04423; EC 2.7.11.25]
  MAP3K20 (119255937): mitogen-activated protein kinase kinase kinase 20 isoform X1 [K04424; EC 2.7.11.25]
  MAP3K6 (119236302): mitogen-activated protein kinase kinase kinase 6 [K04425; EC 2.7.11.25]
  MAP3K5 (119252904): mitogen-activated protein kinase kinase kinase 5 isoform X1 [K04426; EC 2.7.11.25]
  MAP3K7 (119252700): mitogen-activated protein kinase kinase kinase 7 isoform X1 [K04427; EC 2.7.11.25]
  MAP3K4 (119251557): mitogen-activated protein kinase kinase kinase 4 [K04428; EC 2.7.11.25]
  TAOK1 (119232764): serine/threonine-protein kinase TAO1 [K04429; EC 2.7.11.1]
  TAOK2 (119241760): serine/threonine-protein kinase TAO2 isoform X1 [K04429; EC 2.7.11.1]
  TAOK3 (119244931): serine/threonine-protein kinase TAO3 isoform X1 [K04429; EC 2.7.11.1]
  MAP2K4 (119232588): dual specificity mitogen-activated protein kinase kinase 4 isoform X1 [K04430; EC 2.7.12.2]
  MAP2K7 (119240438): dual specificity mitogen-activated protein kinase kinase 7 isoform X1 [K04431; EC 2.7.12.2]
  MAP2K3 (119230399): dual specificity mitogen-activated protein kinase kinase 3 [K04432; EC 2.7.12.2]
  MAP2K6 (119231622): dual specificity mitogen-activated protein kinase kinase 6 [K04433; EC 2.7.12.2]
  MAPK8IP1 (119255326): mitogen-activated protein kinase 8 interacting protein 1 [K04434]
  MAPK8IP3 (119242046): mitogen-activated protein kinase 8 interacting protein 3 [K04436]
  FLNA (119245792): filamin-A isoform X1 [K04437]
  CRK (119230819): C-crk adapter molecule crk [K04438]
  CRKL (119234869): C-crk adapter molecule crk [K04438]
  ARRB2 (119232829): beta-arrestin [K04439]
  ARRB1 (119255631): beta-arrestin [K04439]
  MAPK8 (119234816): mitogen-activated protein kinase 8 isoform X1 [K04440; EC 2.7.11.24]
  MAPK9 (119236621): mitogen-activated protein kinase 9 isoform X1 [K04440; EC 2.7.11.24]
  119256545: mitogen-activated protein kinase 8 isoform X1 [K04440; EC 2.7.11.24]
  MAPK10 (119261431): mitogen-activated protein kinase 10 isoform X2 [K04440; EC 2.7.11.24]
  MAPK12 (119247132): mitogen-activated protein kinase 12 [K04441; EC 2.7.11.24]
  MAPK11 (119247133): mitogen-activated protein kinase 11 isoform X2 [K04441; EC 2.7.11.24]
  MAPK14 (119252387): mitogen-activated protein kinase 14 isoform X1 [K04441; EC 2.7.11.24]
  MAPK13 (119252388): mitogen-activated protein kinase 13 [K04441; EC 2.7.11.24]
  MAPKAPK5 (119244974): MAP kinase-activated protein kinase 5 isoform X1 [K04442; EC 2.7.11.1]
  MAPKAPK2 (119234496): MAP kinase-activated protein kinase 2 [K04443; EC 2.7.11.1]
  MAPKAPK3 (119260756): MAP kinase-activated protein kinase 3 isoform X1 [K04444; EC 2.7.11.1]
  RPS6KA5 (119239282): ribosomal protein S6 kinase alpha-5 isoform X1 [K04445; EC 2.7.11.1]
  NFATC1 (119242960): nuclear factor of activated T-cells, cytoplasmic 1 isoform X1 [K04446]
  JUN (119235421): transcription factor Jun [K04448]
  JUND (119240045): transcription factor JunD [K04449]
  ATF2 (119255950): cyclic AMP-dependent transcription factor ATF-2 [K04450]
  TP53 (119230677): cellular tumor antigen p53 [K04451]
  DDIT3 (119248088): DNA damage-inducible transcript 3 protein [K04452]
  MAX (119239195): Max protein [K04453]
  MEF2C (119260280): MADS-box transcription enhancer factor 2C [K04454]
  HSPB1 (119240148): heat shock protein beta-1 [K04455]
  AKT1 (119239481): RAC-alpha serine/threonine-protein kinase [K04456; EC 2.7.11.1]
  AKT3 (119244519): RAC-gamma serine/threonine-protein kinase isoform X3 [K04456; EC 2.7.11.1]
  AKT2 (119249321): RAC-beta serine/threonine-protein kinase [K04456; EC 2.7.11.1]
  PPM1A (119239153): protein phosphatase 1A isoform X1 [K04457; EC 3.1.3.16]
  PTPRR (119247511): receptor-type tyrosine-protein phosphatase R [K04458; EC 3.1.3.48]
  DUSP5 (119233880): dual specificity protein phosphatase 5 [K04459; EC 3.1.3.16, 3.1.3.48]
  DUSP16 (119247700): dual specificity protein phosphatase 16 [K04459; EC 3.1.3.16, 3.1.3.48]
  DUSP8 (119249846): dual specificity protein phosphatase 8 [K04459; EC 3.1.3.16, 3.1.3.48]
  DUSP4 (119257775): dual specificity protein phosphatase 4 [K04459; EC 3.1.3.16, 3.1.3.48]
  DUSP2 (119259913): dual specificity protein phosphatase 2 [K04459; EC 3.1.3.16, 3.1.3.48]
  DUSP7 (119260955): dual specificity protein phosphatase 7 [K04459; EC 3.1.3.16, 3.1.3.48]
  PPP5C (119249467): serine/threonine-protein phosphatase 5 isoform X1 [K04460; EC 3.1.3.16]
  PPM1B (119259354): protein phosphatase 1B isoform X1 [K04461; EC 3.1.3.16]
  MECOM (119257641): histone-lysine N-methyltransferase MECOM isoform X6 [K04462; EC 2.1.1.367]
  MAP2K5 (119238783): dual specificity mitogen-activated protein kinase kinase 5 isoform X1 [K04463; EC 2.7.12.2]
  MAPK7 (119231187): mitogen-activated protein kinase 7 isoform X1 [K04464; EC 2.7.11.24]
  NR4A1 (119247943): nuclear receptor subfamily 4 group A member 1 [K04465]
  MAP3K14 (119230450): mitogen-activated protein kinase kinase kinase 14 [K04466; EC 2.7.11.25]
  CHUK (119233588): inhibitor of nuclear factor kappa-B kinase subunit alpha isoform X2 [K04467; EC 2.7.11.10]
  NLK (119232042): serine/threonine-protein kinase NLK [K04468; EC 2.7.11.24]
  NFKB2 (119233568): nuclear factor NF-kappa-B p100 subunit isoform X1 [K04469]
  IL1B (119259188): interleukin-1 beta isoform X1 [K04519]
  INS (119249861): LOW QUALITY PROTEIN: insulin [K04526]
  INSR (119240421): insulin receptor isoform X1 [K04527; EC 2.7.10.1]
  TGFBR1 (119232800): TGF-beta receptor type-1 isoform X1 [K04674; EC 2.7.11.30]
  IL1RAP (119257393): interleukin 1 receptor accessory protein [K04723]
  MYD88 (119258024): myeloid differentiation primary response protein MyD88 isoform X1 [K04729]
  IRAK1 (119245797): LOW QUALITY PROTEIN: interleukin-1 receptor-associated kinase 1 [K04730; EC 2.7.11.1]
  IRAK4 (119247577): interleukin-1 receptor-associated kinase 4 [K04733; EC 2.7.11.1]
  RELA (119248814): transcription factor p65 isoform X1 [K04735]
  CACNA1B (119230884): LOW QUALITY PROTEIN: voltage-dependent N-type calcium channel subunit alpha-1B [K04849]
  CACNA1C (119247058): voltage-dependent L-type calcium channel subunit alpha-1C isoform X1 [K04850]
  CACNA1D (119237589): voltage-dependent L-type calcium channel subunit alpha-1D isoform X1 [K04851]
  CACNA1E (119241209): voltage-dependent R-type calcium channel subunit alpha-1E isoform X2 [K04852]
  CACNA1F (119246715): voltage-dependent L-type calcium channel subunit alpha-1F isoform X1 [K04853]
  CACNA1G (119232656): voltage-dependent T-type calcium channel subunit alpha-1G isoform X1 [K04854]
  CACNA1H (119242055): LOW QUALITY PROTEIN: voltage-dependent T-type calcium channel subunit alpha-1H [K04855]
  CACNA1I (119248181): voltage-dependent T-type calcium channel subunit alpha-1I [K04856]
  CACNA1S (119234060): voltage-dependent L-type calcium channel subunit alpha-1S [K04857]
  CACNA2D1 (119250335): voltage-dependent calcium channel subunit alpha-2/delta-1 isoform X1 [K04858]
  CACNA2D2 (119260629): voltage-dependent calcium channel subunit alpha-2/delta-2 isoform X1 [K04859]
  CACNA2D3 (119261446): LOW QUALITY PROTEIN: voltage-dependent calcium channel subunit alpha-2/delta-3 [K04860]
  CACNA2D4 (119247057): voltage-dependent calcium channel subunit alpha-2/delta-4 [K04861]
  CACNB1 (119230560): voltage-dependent L-type calcium channel subunit beta-1 isoform X1 [K04862]
  CACNB2 (119244728): voltage-dependent L-type calcium channel subunit beta-2 isoform X6 [K04863]
  CACNB3 (119247877): voltage-dependent L-type calcium channel subunit beta-3 isoform X1 [K04864]
  CACNB4 (119255835): voltage-dependent L-type calcium channel subunit beta-4 isoform X1 [K04865]
  CACNG1 (119232676): voltage-dependent calcium channel gamma-1 subunit [K04866]
  CACNG2 (119247301): voltage-dependent calcium channel gamma-2 subunit [K04867]
  CACNG3 (119240188): voltage-dependent calcium channel gamma-3 subunit [K04868]
  CACNG4 (119232189): voltage-dependent calcium channel gamma-4 subunit [K04869]
  CACNG5 (119232341): voltage-dependent calcium channel gamma-5 subunit [K04870]
  CACNG6 (119250473): voltage-dependent calcium channel gamma-6 subunit isoform X1 [K04871]
  CACNG7 (119249715): voltage-dependent calcium channel gamma-7 subunit [K04872]
  CACNG8 (119250472): LOW QUALITY PROTEIN: voltage-dependent calcium channel gamma-8 subunit [K04873]
  ERBB2 (119230565): LOW QUALITY PROTEIN: receptor tyrosine-protein kinase erbB-2 [K05083; EC 2.7.10.1]
  ERBB3 (119248041): receptor tyrosine-protein kinase erbB-3 [K05084; EC 2.7.10.1]
  119255187: receptor tyrosine-protein kinase erbB-4 isoform X1 [K05085; EC 2.7.10.1]
  IGF1R (119245137): insulin-like growth factor 1 receptor isoform X1 [K05087; EC 2.7.10.1]
  PDGFRB (119243270): platelet-derived growth factor receptor beta isoform X1 [K05089; EC 2.7.10.1]
  CSF1R (119243273): macrophage colony-stimulating factor 1 receptor [K05090; EC 2.7.10.1]
  KIT (119261155): mast/stem cell growth factor receptor Kit isoform X1 [K05091; EC 2.7.10.1]
  FLT3 (119258796): receptor-type tyrosine-protein kinase FLT3 [K05092; EC 2.7.10.1]
  FGFR2 (119234070): fibroblast growth factor receptor 2 isoform X2 [K05093; EC 2.7.10.1]
  FGFR3 (119260900): LOW QUALITY PROTEIN: fibroblast growth factor receptor 3 [K05094; EC 2.7.10.1]
  FGFR4 (119236003): fibroblast growth factor receptor 4 isoform X1 [K05095; EC 2.7.10.1]
  FLT1 (119258799): vascular endothelial growth factor receptor 1 [K05096; EC 2.7.10.1]
  FLT4 (119235094): vascular endothelial growth factor receptor 3 [K05097; EC 2.7.10.1]
  KDR (119261390): vascular endothelial growth factor receptor 2 [K05098; EC 2.7.10.1]
  MET (119245963): hepatocyte growth factor receptor [K05099; EC 2.7.10.1]
  EPHA2 (119235251): ephrin type-A receptor 2 isoform X1 [K05103; EC 2.7.10.1]
  TEK (119231355): angiopoietin-1 receptor isoform X1 [K05121; EC 2.7.10.1]
  RET (119233871): proto-oncogene tyrosine-protein kinase receptor Ret isoform X2 [K05126; EC 2.7.10.1]
  VEGFA (119252508): vascular endothelial growth factor A isoform X1 [K05448]
  VEGFD (119246321): vascular endothelial growth factor D [K05449]
  VEGFC (119257997): vascular endothelial growth factor C [K05449]
  PDGFC (119234253): platelet-derived growth factor C [K05450]
  PDGFD (119242140): platelet-derived growth factor D isoform X1 [K05450]
  GDNF (119260558): glial cell line-derived neurotrophic factor isoform X1 [K05452]
  CSF1 (119235789): macrophage colony-stimulating factor 1 isoform X1 [K05453]
  FLT3LG (119249581): fms-related tyrosine kinase 3 ligand isoform X1 [K05454]
  IGF1 (119247369): insulin-like growth factor I isoform X1 [K05459]
  HGF (119244822): hepatocyte growth factor isoform X1 [K05460]
  KITLG (119247448): kit ligand isoform X1 [K05461]
  EFNA4 (119235283): ephrin-A4 [K05462]
  EFNA1 (119236395): ephrin-A1 isoform X1 [K05462]
  EFNA3 (119236452): ephrin-A3 isoform X1 [K05462]
  EFNA2 (119240495): LOW QUALITY PROTEIN: ephrin-A2 [K05462]
  EFNA5 (119260387): ephrin-A5 isoform X1 [K05462]
  ANGPT1 (119238770): angiopoietin-1 isoform X1 [K05465]
  ANGPT2 (119258279): angiopoietin-2 isoform X1 [K05466]
  ANGPT4 (119234549): angiopoietin-4 [K05467]
  CDC25B (119235253): M-phase inducer phosphatase 2 [K05866; EC 3.1.3.48]
  PPP3R2 (119231203): calcineurin subunit B type 2 [K06268]
  PPP3R1 (119259019): calcineurin subunit B type 1 isoform X1 [K06268]
  IKBKB (119257853): inhibitor of nuclear factor kappa-B kinase subunit beta isoform X2 [K07209; EC 2.7.11.10]
  IKBKG (119245781): NF-kappa-B essential modulator isoform X1 [K07210]
  KRAS (119247626): GTPase KRas isoform X1 [K07827]
  NRAS (119236713): GTPase NRas [K07828]
  RRAS (119249591): Ras-related protein R-Ras [K07829]
  RRAS2 (119255489): Ras-related protein R-Ras2 [K07830]
  MRAS (119257732): Ras-related protein M-Ras [K07831]
  RAP1B (119247531): Ras-related protein Rap-1B [K07836]
  RAC2 (119248240): ras-related C3 botulinum toxin substrate 2 [K07860]
  RAC3 (119230847): ras-related C3 botulinum toxin substrate 3 [K07861]
  RAPGEF2 (119234576): Rap guanine nucleotide exchange factor 2 [K08018]
  NF1 (119231456): neurofibromin 1 [K08052]
  RASA2 (119257714): Ras GTPase-activating protein 2 [K08053]
  TGFA (119258571): protransforming growth factor alpha [K08774]
  ARAF (119246187): serine/threonine-protein kinase A-Raf [K08845; EC 2.7.11.1]
  RELB (119248659): transcription factor RelB [K09253]
  AREG (119260866): amphiregulin [K09782]
  EREG (119260331): proepiregulin [K09784]
  RASGRF2 (119260873): Ras-specific guanine nucleotide-releasing factor 2 [K12326]
  RASGRP2 (119250013): RAS guanyl-releasing protein 2 [K12361]
  RASGRP3 (119259413): RAS guanyl-releasing protein 3 [K12362]
  RASGRP4 (119250160): RAS guanyl-releasing protein 4 [K12363]
  NTF4 (119249562): neurotrophin-4 [K12457]
  119248636: transforming growth factor beta-1 [K13375]
  TGFB1 (119249350): transforming growth factor beta-1 proprotein isoform X1 [K13375]
  TGFB2 (119234883): transforming growth factor beta-2 proprotein isoform X1 [K13376]
  TGFB3 (119239348): transforming growth factor beta-3 proprotein [K13377]
  IGF2 (119249859): insulin-like growth factor II isoform X1 [K13769]
  PLA2G4D (119237913): cytosolic phospholipase A2 delta [K16342; EC 3.1.1.4]
  PLA2G4F (119237914): cytosolic phospholipase A2 zeta [K16342; EC 3.1.1.4]
  PLA2G4B (119238524): cytosolic phospholipase A2 beta isoform X1 [K16342; EC 3.1.1.4]
  PLA2G4E (119239548): cytosolic phospholipase A2 epsilon [K16342; EC 3.1.1.4]
  PLA2G4A (119241195): cytosolic phospholipase A2 [K16342; EC 3.1.1.4]
  RPS6KA4 (119250016): ribosomal protein S6 kinase alpha-4 [K16510; EC 2.7.11.1]
  VEGFB (119250028): vascular endothelial growth factor B isoform X2 [K16858]
  PGF (119239359): placenta growth factor isoform X1 [K16859]
  NFATC3 (119248976): nuclear factor of activated T-cells, cytoplasmic 3 isoform X3 [K17333]
  PDGFB (119247250): platelet-derived growth factor subunit B isoform X1 [K17386]
  MAP3K21 (119244597): LOW QUALITY PROTEIN: mitogen-activated protein kinase kinase kinase 21 [K17534; EC 2.7.11.25]
  DUSP3 (119230437): dual specificity protein phosphatase 3 [K17614; EC 3.1.3.16, 3.1.3.48]
  PTPN5 (119254953): tyrosine-protein phosphatase non-receptor type 5 [K18018; EC 3.1.3.48]
  PTPN7 (119233388): tyrosine-protein phosphatase non-receptor type 7 isoform X1 [K18019; EC 3.1.3.48]
  FGF1 (119243330): fibroblast growth factor 1 isoform X1 [K18496]
  DUSP9 (119246412): LOW QUALITY PROTEIN: dual specificity protein phosphatase 9 [K18498; EC 3.1.3.16, 3.1.3.48]
  PRKCB (119241818): protein kinase C beta type isoform X2 [K19662; EC 2.7.11.13]
  PRKCG (119249714): protein kinase C gamma type [K19663; EC 2.7.11.13]
  DUSP10 (119233729): dual specificity protein phosphatase 10 [K20216; EC 3.1.3.16, 3.1.3.48]
  DUSP1 (119235228): dual specificity protein phosphatase 1 [K21278; EC 3.1.3.16, 3.1.3.48]
  DUSP6 (119247447): dual specificity protein phosphatase 6 [K21946; EC 3.1.3.16, 3.1.3.48]
  FGF23 (119248386): fibroblast growth factor 23 [K22428]
  FGF21 (119249534): fibroblast growth factor 21 [K22429]
  FGF19 (119248800): fibroblast growth factor 19 [K22603]
  NRTN (119240616): neurturin [K25414]
  ARTN (119236744): artemin [K25415]
  PSPN (119239853): persephin [K25416]

The pathway described above: MAPK signaling pathway - Talpa occidentalis (Iberian mole)
KEGG pathway tod04010
Class: Environmental Information Processing > Signal transduction
